Trehalose biosynthesis in Pseudomonas syringae pv. tomato str. DC3000

Class: Glycan biosynthesis. Proteins placed by automatic annotation (unreviewed entries).

Other members. Genes: PSPTO_3126 (Q880M8)
